A KEGG organism pathway
Organism: Congregicoccus parvus (Prokaryotes > Bacteria > Verrucomicrobiota > Congregicoccus)
Genes are placed on KEGG's reference pathway by orthology. The organism may not use every step.
Only part of this genome's gene assignments is listed here.

Genes:
flgB (ASA1KI_09590): flagellar basal-body rod protein FlgB [K02387]
flgC (ASA1KI_09600): flagellar basal-body rod protein FlgC [K02388]
flgF (ASA1KI_09860): flagellar basal-body rod protein FlgF [K02391]
flgG (ASA1KI_09870): flagellar basal-body rod protein FlgG [K02392]
flgK (ASA1KI_09930): flagellar hook-associated protein 1 [K02396]
flhA (ASA1KI_09790): flagellar biosynthesis protein FlhA [K02400]
flhB (ASA1KI_09780): flagellar biosynthesis protein FlhB [K02401]
ASA1KI_10040: flagellin [K02406]
fliE (ASA1KI_09610): flagellar hook-basal body complex protein FliE [K02408]
fliF (ASA1KI_09620): flagellar M-ring protein FliF [K02409]
fliG (ASA1KI_09630): flagellar motor switch protein FliG [K02410]
fliI (ASA1KI_09650): flagellum-specific ATP synthase [K02412; EC 7.4.2.8]
fliM (ASA1KI_09720): flagellar motor switch protein FliM [K02416]
fliP (ASA1KI_09750): flagellar biosynthesis protein FliP [K02419]
fliQ (ASA1KI_09760): flagellar biosynthesis protein FliQ [K02420]
fliR (ASA1KI_09770): flagellar biosynthesis protein FliR [K02421]
fliS (ASA1KI_08740): flagellar secretion chaperone FliS [K02422]
motA (ASA1KI_09830): chemotaxis protein MotA [K02556]
motB (ASA1KI_09840): chemotaxis protein MotB [K02557]
rpoN (ASA1KI_24380): RNA polymerase sigma-54 factor [K03092]

This pathway is Flagellar assembly - Congregicoccus parvus.
KEGG pathway oba02040
Class: Cellular Processes > Cell motility
